Ascorbate and aldarate metabolism - Sorangium sp. So ce836
KEGG pathway sorg00053
Organism: Sorangium sp. So ce836 (Prokaryotes > Bacteria > Myxococcota > Sorangium)
Derived from the reference map by orthology, which does not show that the pathway is active here.
Only part of this genome's gene assignments is listed here.
Class: Metabolism > Carbohydrate metabolism

Reactions
- UDP-glucose => UDP-glucuronate. UDP-glucose + H2O + 2 NAD+ <=> UDP-glucuronate + 2 NADH + 2 H+ (R00286, EC 1.1.1.22). Catalysed by UDPglucose 6-dehydrogenase: rkpK (NQZ70_03577).
- L-Ribulose 5-phosphate <=> D-Xylulose 5-phosphate (R05850, EC 5.1.3.4). Catalysed by L-ribulose-5-phosphate 4-epimerase: ulaF (NQZ70_02444).
- D-Glucuronolactone <=> D-Glucarate. D-Glucuronolactone + NAD+ + 2 H2O <=> D-Glucarate + NADH + H+ (R02957, EC 1.2.1.3). Catalysed by aldehyde dehydrogenase (NAD+): aldA (NQZ70_06437), betB (NQZ70_10528).
- D-Glucarate <=> 5-Dehydro-4-deoxy-D-glucarate. D-Glucarate <=> 5-Dehydro-4-deoxy-D-glucarate + H2O (R02752, EC 4.2.1.40). Catalysed by glucarate dehydratase: gudX (NQZ70_06613).
- 2,5-Dioxopentanoate <=> 2-Oxoglutarate. 2,5-Dioxopentanoate + NADP+ + H2O <=> 2-Oxoglutarate + NADPH + H+ (R00264, EC 1.2.1.3). Catalysed by aldehyde dehydrogenase (NAD+): aldA, betB.
- D-Glucarate <=> 2-Dehydro-3-deoxy-D-glucarate. D-Glucarate <=> 2-Dehydro-3-deoxy-D-glucarate + H2O (R08056, EC 4.2.1.40). Catalysed by glucarate dehydratase: gudX.
- 2-Dehydro-3-deoxy-D-xylonate <=> 2,5-Dioxopentanoate. 2-Dehydro-3-deoxy-D-xylonate <=> 2,5-Dioxopentanoate + H2O (R09186, EC 4.2.1.141). Catalysed by 2-dehydro-3-deoxy-D-arabinonate dehydratase: NQZ70_09609.
